Organism: Lotus japonicus
Source: MapMan bin assignment (MapMan store resource 543)

Indole-3-acetic acid-amido synthetase (4):
lotjagi4g1v0098800, lotjagi2g1v0287900, lotjagi2g1v0405900, lotjagi3g1v0437700

Indole-3-acetic acid carboxyl methyltransferase (2):
lotjagi1g1v0305000, lotjagi1g1v0130900

SAM dependent carboxyl methyltransferase (2):
lotjagi1g1v0023500, lotjagi6g1v0153500

Indole-3-acetic acid dioxygenase (3):
lotjagi2g1v0351100, lotjagi2g1v0351400, lotjagi2g1v0351600

MapMan bin: Phytohormone action > auxin > conjugation and degradation
Identifier: 11.2.3
Parent bin: Phytohormone action > auxin
Child terms with annotated genes: Phytohormone action > auxin > conjugation and degradation > indole-3-acetic acid-amido synthetase (4); Phytohormone action > auxin > conjugation and degradation > indole-3-acetic acid carboxyl methyltransferase (MES17) (2); Phytohormone action > auxin > conjugation and degradation > SAM dependent carboxyl methyltransferase (IAMT1) (2); Phytohormone action > auxin > conjugation and degradation > indole-3-acetic acid dioxygenase (3)
